Selenocompound metabolism - Corynebacterium urealyticum DSM 7111
KEGG pathway cua00450
Organism: Corynebacterium urealyticum DSM 7111 (Prokaryotes > Bacteria > Actinomycetota > Corynebacterium)
Projected from a reference pathway through KEGG orthologs, so not all of it need apply to this organism.
Class: Metabolism > Metabolism of other amino acids

[Reactions]
* L-Selenocysteine => L-Alanine + Hydrogen selenide. L-Selenocysteine + Reduced acceptor <=> Hydrogen selenide + L-Alanine + Acceptor (R03599, EC 4.4.1.16). Catalysed by cysteine desulfurase / selenocysteine lyase: sufS (CU7111_0993).
* Selenate => Adenylyl selenate. ATP + Selenate <=> Diphosphate + Adenylyl selenate (R04929, EC 2.7.7.4). Catalysed by sulfate adenylyltransferase subunit 1: cysN (CU7111_1680); sulfate adenylyltransferase subunit 2: cysD (CU7111_1681).
* L-Selenocystathionine => Selenohomocysteine. L-Selenocystathionine + H2O <=> Selenohomocysteine + Ammonia + Pyruvate (R04941, EC 4.4.1.13). Catalysed by cysteine-S-conjugate beta-lyase: aecD (CU7111_1324).
* Selenohomocysteine => L-Selenomethionine. Selenohomocysteine + 5-Methyltetrahydropteroyltri-L-glutamate <=> L-Selenomethionine + Tetrahydropteroyltri-L-glutamate (R09365, EC 2.1.1.14). Catalysed by 5-methyltetrahydropteroyltriglutamate--homocysteine methyltransferase: metE (CU7111_1704), CU7111_1527.
* L-Selenomethionine => Selenomethionyl-tRNA(Met). ATP + L-Selenomethionine + tRNA(Met) <=> AMP + Diphosphate + Selenomethionyl-tRNA(Met) (R04773, EC 6.1.1.10). Catalysed by methionyl-tRNA synthetase: metS (CU7111_0542).
* Selenite => Hydrogen selenide. Hydrogen selenide + 3 NADP+ + 3 H2O <=> Selenite + 3 NADPH + 5 H+ (R03596, EC 1.8.1.9). Catalysed by thioredoxin reductase (NADPH): trxB (CU7111_1936).
* Methylselenic acid => Methaneselenol. 2 NADPH + 2 H+ + Methylselenic acid <=> 2 NADP+ + 2 H2O + Methaneselenol (R09372, EC 1.8.1.9). Catalysed by thioredoxin reductase (NADPH): trxB.
